A KEGG organism pathway
Organism: Polyodon spathula (Mississippi paddlefish) (Eukaryotes > Animals > Fishes > other Actinopterygii)
Projected from a reference pathway through KEGG orthologs, so not all of it need apply to this organism.

Reactions
1D-myo-Inositol 3-phosphate => myo-Inositol. 1D-myo-Inositol 3-phosphate + H2O <=> myo-Inositol + Orthophosphate (R01187, EC 3.1.3.25). Catalysed by myo-inositol-1(or 4)-monophosphatase: 121312717, impa2 (121313519), 121314177, 121314178, 121314179.
myo-Inositol + CDP-diacylglycerol => 1-Phosphatidyl-D-myo-inositol. CDP-diacylglycerol + myo-Inositol <=> CMP + 1-Phosphatidyl-D-myo-inositol (R01802, EC 2.7.8.11). Catalysed by CDP-diacylglycerol--inositol 3-phosphatidyltransferase: cdipt (121306770), 121305148.
1-Phosphatidyl-D-myo-inositol => 1,2-Diacyl-sn-glycerol + Inositol 1-phosphate. 1-Phosphatidyl-D-myo-inositol + H2O <=> Inositol 1-phosphate + 1,2-Diacyl-sn-glycerol (R03332, EC 3.1.4.11). Catalysed by phosphatidylinositol phospholipase C, gamma-1: plcg1 (121297987), 121307815, 121312797, 121314271; phosphatidylinositol phospholipase C, delta: 121301825, 121309844, plcd4b (121323326), 121324790, 121314028; phosphatidylinositol phospholipase C, beta: 121315927, 121315930, 121317052, plcb3 (121310099), 121317660, 121329668, plcb2 (121323975); phosphatidylinositol phospholipase C, gamma-2: 121295981, 121296706, 121325734; phosphatidylinositol phospholipase C, epsilon: 121325753, 121321848; phosphatidylinositol phospholipase C, zeta: 121318987.
Inositol 1-phosphate => myo-Inositol. Inositol 1-phosphate + H2O <=> myo-Inositol + Orthophosphate (R01185, EC 3.1.3.25). Catalysed by myo-inositol-1(or 4)-monophosphatase: 121312717, impa2, 121314177, 121314178, 121314179.
1,2-Diacyl-sn-glycerol => Phosphatidate. ATP + 1,2-Diacyl-sn-glycerol <=> ADP + Phosphatidate (R02240, EC 2.7.1.107). Catalysed by diacylglycerol kinase (ATP): dgkza (121294700), si:dkey-172j4.3 (121295717), 121295726, 121296032, 121299052, dgkb (121315060), dgkh (121320964), 121307617, 121327197, dgkaa (121308814), 121327947, 121322412, 121323002, 121323557, 121329801, 121318516, 121318690, 121319272, 121319582.
Phosphatidate => CDP-diacylglycerol. CTP + Phosphatidate <=> Diphosphate + CDP-diacylglycerol (R01799, EC 2.7.7.41). Catalysed by phosphatidate cytidylyltransferase: 121299979, 121302221, 121302998, 121317481.
1-Phosphatidyl-D-myo-inositol => 1-Phosphatidyl-1D-myo-inositol 4-phosphate. ATP + 1-Phosphatidyl-D-myo-inositol <=> ADP + 1-Phosphatidyl-1D-myo-inositol 4-phosphate (R03361, EC 2.7.1.67). Catalysed by phosphatidylinositol 4-kinase A: 121297078, 121299480; phosphatidylinositol 4-kinase type 2: 121326156, 121321804, 121329720, 121324273; phosphatidylinositol 4-kinase B: pi4kb (121309995), 121309997, 121318986.
1-Phosphatidyl-1D-myo-inositol 4-phosphate => 1-Phosphatidyl-D-myo-inositol 4,5-bisphosphate. ATP + 1-Phosphatidyl-1D-myo-inositol 4-phosphate <=> ADP + 1-Phosphatidyl-D-myo-inositol 4,5-bisphosphate (R03469, EC 2.7.1.68). Catalysed by 1-phosphatidylinositol-4-phosphate 5-kinase: 121300517, pip5k1bb (121314896), 121301418, 121303162, 121309838.
1-Phosphatidyl-D-myo-inositol 4,5-bisphosphate => D-myo-Inositol 1,4,5-trisphosphate + 1,2-Diacyl-sn-glycerol. 1-Phosphatidyl-D-myo-inositol 4,5-bisphosphate + H2O <=> D-myo-Inositol 1,4,5-trisphosphate + 1,2-Diacyl-sn-glycerol (R03435, EC 3.1.4.11). Catalysed by phosphatidylinositol phospholipase C, gamma-1: plcg1, 121307815, 121312797, 121314271; phosphatidylinositol phospholipase C, delta: 121301825, 121309844, plcd4b, 121324790, 121314028; phosphatidylinositol phospholipase C, beta: 121315927, 121315930, 121317052, plcb3, 121317660, 121329668, plcb2; phosphatidylinositol phospholipase C, gamma-2: 121295981, 121296706, 121325734; phosphatidylinositol phospholipase C, epsilon: 121325753, 121321848; phosphatidylinositol phospholipase C, zeta: 121318987.
D-myo-Inositol 1,4,5-trisphosphate => 1D-myo-Inositol 1,4-bisphosphate. D-myo-Inositol 1,4,5-trisphosphate + H2O <=> 1D-myo-Inositol 1,4-bisphosphate + Orthophosphate (R03394, EC 3.1.3.56). Catalysed by inositol polyphosphate 5-phosphatase INPP5A: inpp5a (121321733), 121325611.
1D-myo-Inositol 1,4-bisphosphate => myo-Inositol 4-phosphate. 1D-myo-Inositol 1,3,4-trisphosphate + H2O <=> D-myo-Inositol 3,4-bisphosphate + Orthophosphate (R03427, EC 3.1.3.57). Catalysed by inositol polyphosphate 1-phosphatase: 121309074, 121323234.
myo-Inositol 4-phosphate => myo-Inositol. myo-Inositol 4-phosphate + H2O <=> myo-Inositol + Orthophosphate (R01186, EC 3.1.3.25). Catalysed by myo-inositol-1(or 4)-monophosphatase: 121312717, impa2, 121314177, 121314178, 121314179.
D-myo-Inositol 1,4,5-trisphosphate => 1D-myo-Inositol 1,3,4,5-tetrakisphosphate. ATP + D-myo-Inositol 1,4,5-trisphosphate <=> ADP + 1D-myo-Inositol 1,3,4,5-tetrakisphosphate (R03433, EC 2.7.1.127). Catalysed by 1D-myo-inositol-triphosphate 3-kinase: 121306313, itpkb (121317123), 121303786, 121329708, itpkcb (121304927), 121324772.
1D-myo-Inositol 1,3,4,5-tetrakisphosphate => 1D-myo-Inositol 1,3,4-trisphosphate. 1D-myo-Inositol 1,3,4,5-tetrakisphosphate + H2O <=> 1D-myo-Inositol 1,3,4-trisphosphate + Orthophosphate (R03430, EC 3.1.3.56). Catalysed by inositol polyphosphate 5-phosphatase INPP5A: inpp5a, 121325611.
1D-myo-Inositol 1,3,4-trisphosphate => D-myo-Inositol 3,4-bisphosphate. 1D-myo-Inositol 1,4-bisphosphate + H2O <=> myo-Inositol 4-phosphate + Orthophosphate (R03393, EC 3.1.3.57). Catalysed by inositol polyphosphate 1-phosphatase: 121309074, 121323234.
1D-myo-Inositol 1,3,4-trisphosphate => 1D-myo-Inositol 1,3,4,6-tetrakisphosphate. ATP + 1D-myo-Inositol 1,3,4-trisphosphate <=> ADP + 1D-myo-Inositol 1,3,4,6-tetrakisphosphate (R03429, EC 2.7.1.159). Catalysed by inositol-1,3,4-trisphosphate 5/6-kinase / inositol-tetrakisphosphate 1-kinase: 121303893, 121330127, 121304850, 121324402.
1D-myo-Inositol 1,3,4,6-tetrakisphosphate => 1D-myo-Inositol 1,3,4,5,6-pentakisphosphate. ATP + 1D-myo-Inositol 1,3,4,6-tetrakisphosphate <=> ADP + 1D-myo-Inositol 1,3,4,5,6-pentakisphosphate (R03478, EC 2.7.1.140). Catalysed by inositol-polyphosphate multikinase: 121321864, 121325606.
1D-myo-Inositol 1,3,4,5,6-pentakisphosphate => Phytic acid. Phytic acid + ADP <=> 1D-myo-Inositol 1,3,4,5,6-pentakisphosphate + ATP (R05202, EC 2.7.1.158). Catalysed by inositol-pentakisphosphate 2-kinase: 121298141, 121329262.
Phytic acid => 1-Diphosinositol pentakisphosphate. ATP + Phytic acid <=> ADP + 1-Diphosinositol pentakisphosphate (R05799, EC 2.7.4.24). Catalysed by inositol-hexakisphosphate/diphosphoinositol-pentakisphosphate 1-kinase: 121294499, 121299129, 121316429, ppip5k2 (121302912).
1-Diphosinositol pentakisphosphate => 1D-myo-Inositol 1,5-bis(diphosphate) 2,3,4,6-tetrakisphosphate. ATP + 1-Diphosinositol pentakisphosphate <=> ADP + 1D-myo-Inositol 1,5-bis(diphosphate) 2,3,4,6-tetrakisphosphate (R10548, EC 2.7.4.21). Catalysed by inositol-hexakisphosphate 5-kinase: 121297846, 121298156, 121300223, 121328772, 121328791, 121304726.
Phytic acid => 5-PP-InsP5. ATP + Phytic acid <=> ADP + 5-PP-InsP5 (R09087, EC 2.7.4.21). Catalysed by inositol-hexakisphosphate 5-kinase: 121297846, 121298156, 121300223, 121328772, 121328791, 121304726.
5-PP-InsP5 => 1D-myo-Inositol 1,5-bis(diphosphate) 2,3,4,6-tetrakisphosphate. ATP + 5-PP-InsP5 <=> ADP + 1D-myo-Inositol 1,5-bis(diphosphate) 2,3,4,6-tetrakisphosphate (R08964, EC 2.7.4.24). Catalysed by inositol-hexakisphosphate/diphosphoinositol-pentakisphosphate 1-kinase: 121294499, 121299129, 121316429, ppip5k2.
1D-myo-Inositol 1,3,4-trisphosphate => D-myo-Inositol 1,3-bisphosphate. 1D-myo-Inositol 1,3,4-trisphosphate + H2O <=> D-myo-Inositol 1,3-bisphosphate + Orthophosphate (R10950, EC 3.1.3.66). Catalysed by inositol polyphosphate-4-phosphatase: inpp4b (121297058), 121320501, 121321015, 121327918.
D-myo-Inositol 1,3-bisphosphate => Inositol 1-phosphate. D-myo-Inositol 1,3-bisphosphate + H2O <=> Inositol 1-phosphate + Orthophosphate (R03330, EC 3.1.3.64). Catalysed by myotubularin: 121295660, 121318660.
1D-myo-Inositol 1,3,4,5-tetrakisphosphate => 1D-myo-Inositol 1,3,4,5,6-pentakisphosphate. ATP + 1D-myo-Inositol 1,3,4,5-tetrakisphosphate <=> ADP + 1D-myo-Inositol 1,3,4,5,6-pentakisphosphate (R10953, EC 2.7.1.151). Catalysed by inositol-polyphosphate multikinase: 121321864, 121325606.
D-myo-Inositol 1,4,5-trisphosphate => 1D-myo-Inositol 1,4,5,6-tetrakisphosphate. ATP + D-myo-Inositol 1,4,5-trisphosphate <=> ADP + 1D-myo-Inositol 1,4,5,6-tetrakisphosphate (R05800, EC 2.7.1.151). Catalysed by inositol-polyphosphate multikinase: 121321864, 121325606.
1D-myo-Inositol 1,4,5,6-tetrakisphosphate => 1D-myo-Inositol 1,3,4,5,6-pentakisphosphate. ATP + 1D-myo-Inositol 1,4,5,6-tetrakisphosphate <=> ADP + 1D-myo-Inositol 1,3,4,5,6-pentakisphosphate (R05801, EC 2.7.1.151). Catalysed by inositol-polyphosphate multikinase: 121321864, 121325606.
1-Phosphatidyl-D-myo-inositol 4,5-bisphosphate => 1-Phosphatidyl-1D-myo-inositol 4-phosphate. 1-Phosphatidyl-D-myo-inositol 4,5-bisphosphate + H2O <=> 1-Phosphatidyl-1D-myo-inositol 4-phosphate + Orthophosphate (R04404, EC 3.1.3.36). Catalysed by inositol polyphosphate 5-phosphatase INPP5B/F: 121295833, ocrl (121307607), inpp5b (121303372); inositol polyphosphate 5-phosphatase INPP5E: inpp5e (121306696); synaptojanin: 121320416, 121327628.
1-Phosphatidyl-1D-myo-inositol 4-phosphate => 1-Phosphatidyl-1D-myo-inositol 3,4-bisphosphate. ATP + 1-Phosphatidyl-1D-myo-inositol 4-phosphate <=> ADP + 1-Phosphatidyl-1D-myo-inositol 3,4-bisphosphate (R05795, EC 2.7.1.154). Catalysed by phosphatidylinositol-4-phosphate 3-kinase: 121294691, 121299970, 121329775, 121304707, pik3c2g (121319152); phosphoinositide-3-kinase regulatory subunit alpha/beta/delta: 121300582, 121300755, 121326688, 121301490, 121317026, 121330558.
1-Phosphatidyl-1D-myo-inositol 3,4-bisphosphate => 1-Phosphatidyl-1D-myo-inositol 3-phosphate. D-myo-Inositol 3,4-bisphosphate + H2O <=> 1D-myo-Inositol 3-phosphate + Orthophosphate (R04372, EC 3.1.3.66). Catalysed by inositol polyphosphate-4-phosphatase: inpp4b, 121320501, 121321015, 121327918.
1-Phosphatidyl-1D-myo-inositol 3-phosphate => 1-Phosphatidyl-D-myo-inositol. 1-Phosphatidyl-1D-myo-inositol 3-phosphate + H2O <=> 1-Phosphatidyl-D-myo-inositol + Orthophosphate (R03363, EC 3.1.3.64, 3.1.3.67). Catalysed by myotubularin: 121295660, 121318660; phosphatidylinositol-3,4,5-trisphosphate 3-phosphatase and dual-specificity protein phosphatase PTEN: 121325727, 121321860.
1-Phosphatidyl-D-myo-inositol => 1-Phosphatidyl-1D-myo-inositol 3-phosphate. ATP + 1-Phosphatidyl-D-myo-inositol <=> ADP + 1-Phosphatidyl-1D-myo-inositol 3-phosphate (R03362, EC 2.7.1.137, 2.7.1.154). Catalysed by phosphatidylinositol 3-kinase: pik3c3 (121294688); phosphatidylinositol-4-phosphate 3-kinase: 121294691, 121299970, 121329775, 121304707, pik3c2g; phosphoinositide-3-kinase regulatory subunit alpha/beta/delta: 121300582, 121300755, 121326688, 121301490, 121317026, 121330558.
1-Phosphatidyl-1D-myo-inositol 3-phosphate => 1-Phosphatidyl-1D-myo-inositol 3,5-bisphosphate. ATP + 1-Phosphatidyl-1D-myo-inositol 3-phosphate <=> ADP + 1-Phosphatidyl-1D-myo-inositol 3,5-bisphosphate (R05802, EC 2.7.1.150). Catalysed by 1-phosphatidylinositol-3-phosphate 5-kinase: 121322477, 121322789.
1-Phosphatidyl-1D-myo-inositol 3,5-bisphosphate => 1-Phosphatidyl-1D-myo-inositol 5-phosphate. 1-Phosphatidyl-1D-myo-inositol 3,5-bisphosphate + H2O <=> 1-Phosphatidyl-1D-myo-inositol 5-phosphate + Orthophosphate (R10928, EC 3.1.3.95). Catalysed by myotubularin: 121295660, 121318660; myotubularin-related protein 1/2: 121295584, mtmr2 (121302547), 121318659; myotubularin-related protein 3/4: 121296932, 121307727, mtmr4 (121308561); myotubularin-related protein 6/7/8: 121295853, mtmr7a (121320270), mtmr6 (121302887), 121318918; myotubularin-related protein 14: 121298193, 121328686.
1-Phosphatidyl-1D-myo-inositol 5-phosphate => 1-Phosphatidyl-D-myo-inositol 4,5-bisphosphate. ATP + 1-Phosphatidyl-1D-myo-inositol 5-phosphate <=> ADP + 1-Phosphatidyl-D-myo-inositol 4,5-bisphosphate (R05803, EC 2.7.1.149). Catalysed by 1-phosphatidylinositol-5-phosphate 4-kinase: 121301843, pip4k2ca (121308974), 121312453, 121324450, 121314136.
1-Phosphatidyl-D-myo-inositol 4,5-bisphosphate => Phosphatidylinositol-3,4,5-trisphosphate. ATP + 1-Phosphatidyl-D-myo-inositol 4,5-bisphosphate <=> ADP + Phosphatidylinositol-3,4,5-trisphosphate (R04545, EC 2.7.1.153). Catalysed by phosphatidylinositol-4,5-bisphosphate 3-kinase catalytic subunit alpha/beta/delta: 121326758, 121327018, 121328810, 121323116, 121323146, 121329032, 121305638; phosphoinositide-3-kinase regulatory subunit alpha/beta/delta: 121300582, 121300755, 121326688, 121301490, 121317026, 121330558.
Phosphatidylinositol-3,4,5-trisphosphate => 1-Phosphatidyl-D-myo-inositol 4,5-bisphosphate. Phosphatidylinositol-3,4,5-trisphosphate + H2O <=> 1-Phosphatidyl-D-myo-inositol 4,5-bisphosphate + Orthophosphate (R04513, EC 3.1.3.67). Catalysed by phosphatidylinositol-3,4,5-trisphosphate 3-phosphatase and dual-specificity protein phosphatase PTEN: 121325727, 121321860.
1-Phosphatidyl-D-myo-inositol 4,5-bisphosphate => 1-Phosphatidyl-1D-myo-inositol 5-phosphate. 1-Phosphatidyl-D-myo-inositol 4,5-bisphosphate + H2O <=> 1-Phosphatidyl-1D-myo-inositol 5-phosphate + Orthophosphate (R08981, EC 3.1.3.78). Catalysed by phosphatidylinositol-4,5-bisphosphate 4-phosphatase: 121314988, 121307399, 121329256, 121313200, 121305330.
Phosphatidylinositol-3,4,5-trisphosphate => 1-Phosphatidyl-1D-myo-inositol 3,4-bisphosphate. Phosphatidylinositol-3,4,5-trisphosphate + H2O <=> 1-Phosphatidyl-1D-myo-inositol 3,4-bisphosphate + Orthophosphate (R09827, EC 3.1.3.36, 3.1.3.86). Catalysed by inositol polyphosphate 5-phosphatase INPP5B/F: 121295833, ocrl, inpp5b; phosphatidylinositol-3,4,5-trisphosphate 5-phosphatase 1: 121326570, inpp5d (121323189); phosphatidylinositol-3,4,5-trisphosphate 5-phosphatase 2: 121295600, inppl1a (121302713), 121317878; inositol polyphosphate 5-phosphatase INPP5E: inpp5e; synaptojanin: 121320416, 121327628.
1-Phosphatidyl-1D-myo-inositol 3,4-bisphosphate => 1-Phosphatidyl-1D-myo-inositol 4-phosphate. 1-Phosphatidyl-1D-myo-inositol 3,4-bisphosphate + H2O <=> 1-Phosphatidyl-1D-myo-inositol 4-phosphate + Orthophosphate (R06875, EC 3.1.3.64). Catalysed by myotubularin: 121295660, 121318660.
1-Phosphatidyl-1D-myo-inositol 4-phosphate => 1,2-Diacyl-sn-glycerol + 1D-myo-Inositol 1,4-bisphosphate. 1-Phosphatidyl-1D-myo-inositol 4-phosphate + H2O <=> 1D-myo-Inositol 1,4-bisphosphate + 1,2-Diacyl-sn-glycerol (R10952, EC 3.1.4.11). Catalysed by phosphatidylinositol phospholipase C, gamma-1: plcg1, 121307815, 121312797, 121314271; phosphatidylinositol phospholipase C, delta: 121301825, 121309844, plcd4b, 121324790, 121314028; phosphatidylinositol phospholipase C, beta: 121315927, 121315930, 121317052, plcb3, 121317660, 121329668, plcb2; phosphatidylinositol phospholipase C, gamma-2: 121295981, 121296706, 121325734; phosphatidylinositol phospholipase C, epsilon: 121325753, 121321848; phosphatidylinositol phospholipase C, zeta: 121318987.
1-Phosphatidyl-1D-myo-inositol 4-phosphate => 1-Phosphatidyl-D-myo-inositol. 1-Phosphatidyl-1D-myo-inositol 4-phosphate + H2O <=> 1-Phosphatidyl-D-myo-inositol + Orthophosphate (R11680, EC 3.1.3.-). Catalysed by phosphatidylinositol 4-phosphatase: 121314749, 121312897; phosphatidylinositol 4-phosphatase: 121325922, 121325923, 121302178.
1-Phosphatidyl-D-myo-inositol => 1-Phosphatidyl-1D-myo-inositol 5-phosphate. ATP + 1-Phosphatidyl-D-myo-inositol <=> ADP + 1-Phosphatidyl-1D-myo-inositol 5-phosphate (R10951, EC 2.7.1.150). Catalysed by 1-phosphatidylinositol-3-phosphate 5-kinase: 121322477, 121322789.

Other genes on the map
bpnt2 (121314385): inositol monophosphatase 3 [K15759; EC 3.1.3.7]
itpr1b (121298161): inositol 1,4,5-trisphosphate receptor type 1 isoform X1 [K04958]
121328701: inositol 1,4,5-trisphosphate receptor type 1 isoform X1 [K04958]
121318388: inositol 1,4,5-trisphosphate receptor type 2-like [K04959]
121319707: inositol 1,4,5-trisphosphate receptor type 2-like isoform X1 [K04959]
121299669: inositol 1,4,5-trisphosphate receptor type 3-like isoform X1 [K04960]
121304724: inositol 1,4,5-trisphosphate receptor type 3-like isoform X1 [K04960]
121295549: protein kinase C alpha type isoform X1 [K02677; EC 2.7.11.13]
121296360: protein kinase C alpha type-like isoform X1 [K02677; EC 2.7.11.13]
121300719: protein kinase C beta type isoform X1 [K19662; EC 2.7.11.13]
121331034: protein kinase C beta type-like isoform X1 [K19662; EC 2.7.11.13]
prkcg (121302494): protein kinase C alpha type [K19663; EC 2.7.11.13]
121294605: calmodulin-like protein 4 [K02183]
calml4a (121298942): calmodulin-like protein 4a [K02183]
121316330: calmodulin-1 [K02183]
121316692: calmodulin-1 [K02183]
calm3a (121303849): calmodulin 3a (phosphorylase kinase, delta) [K02183]
121329906: calmodulin-1 [K02183]
121323988: calmodulin-1 [K02183]
121304911: calmodulin-1 [K02183]

Compounds on the reference map, across all species
Calcium cation; myo-Inositol; CDP-diacylglycerol; Phosphatidate; 1,2-Diacyl-sn-glycerol; Inositol 1-phosphate; 1-Phosphatidyl-D-myo-inositol; Phytic acid; 1D-myo-Inositol 1,4-bisphosphate; 1D-myo-Inositol 1,3,4-trisphosphate; D-myo-Inositol 1,4,5-trisphosphate; 1D-myo-Inositol 1,3,4,5-tetrakisphosphate; 1-Phosphatidyl-1D-myo-inositol 4-phosphate; 1D-myo-Inositol 1,3,4,5,6-pentakisphosphate; myo-Inositol 4-phosphate; 1D-myo-Inositol 3-phosphate; D-myo-Inositol 1,3-bisphosphate; D-myo-Inositol 3,4-bisphosphate; 1D-myo-Inositol 1,3,4,6-tetrakisphosphate; 1-Phosphatidyl-1D-myo-inositol 3-phosphate; 1-Phosphatidyl-D-myo-inositol 4,5-bisphosphate; Phosphatidylinositol-3,4,5-trisphosphate; 1-Diphosinositol pentakisphosphate; 5-PP-InsP5; 1-Phosphatidyl-1D-myo-inositol 3,4-bisphosphate; 1D-myo-Inositol 1,4,5,6-tetrakisphosphate; 1-Phosphatidyl-1D-myo-inositol 3,5-bisphosphate; 1-Phosphatidyl-1D-myo-inositol 5-phosphate; 1D-myo-Inositol 1,5-bis(diphosphate) 2,3,4,6-tetrakisphosphate

Name of this pathway: Phosphatidylinositol signaling system - Polyodon spathula (Mississippi paddlefish)
KEGG pathway pspa04070
Class: Environmental Information Processing > Signal transduction

Related pathways
Calcium signaling pathway; Endocytosis; Focal adhesion
